Organism: Pontibacillus halophilus JSM 076056 = DSM 19796. Proteins placed by automatic annotation (unreviewed entries).

Member: acyl phosphate:glycerol-3-phosphate acyltransferase (EC 2.3.1.275). Genes: plsY (N781_03210, A0A0A5GJ88)
  an acyl phosphate + sn-glycerol 3-phosphate = a 1-acyl-sn-glycero-3-phosphate + phosphate [RHEA:34075]
Member: phosphate acyltransferase (EC 2.3.1.274). Genes: plsX (N781_12390, A0A0A5GIW6)
  a fatty acyl-[ACP] + phosphate = an acyl phosphate + holo-[ACP] [RHEA:42292]

Pathway: phospholipid metabolism (lipid metabolism) in Pontibacillus halophilus JSM 076056 = DSM 19796.
